One subsystem of EMBL GEMs Flammeovirga pacifica WPAGA1, a genome-scale metabolic model of Flammeovirga pacifica WPAGA1: 3 reactions and 3 genes.
The model file names no subsystems; reactions are grouped by the subsystem or pathway that their identifiers have in BiGG, VMH, KEGG or MetaCyc, so a group may be only a fragment of its pathway.

- Choline + Nicotinamide adenine dinucleotide → Betaine aldehyde + H+ + Nicotinamide adenine dinucleotide - reduced in the cytosol. Choline dehydrogenase (EC 1.1.1.1), encoded by WP_044225299.1.
- D-Alanine + H2O + O2 → Hydrogen peroxide + Ammonium + Pyruvate in the cytosol. D amino acid oxidase (EC 1.4.3.3), encoded by WP_044229800.1.
- L-Alanine + Reduced glutathione → Cys-Gly + 5 L Glutamyl L alanine in the cytosol. G glutamyltransferase (EC 2.3.2.2), encoded by WP_044226747.1.

Subsystem: Other Amino Acid Metabolism